A KEGG organism pathway
Organism: Clostridium intestinale (Prokaryotes > Bacteria > Clostridia > Clostridium)
Genes are placed on KEGG's reference pathway by orthology. The organism may not use every step.
Only part of this genome's gene assignments is listed here.

[Reactions]
Sulfate <=> Adenylyl sulfate. ATP + Sulfate <=> Diphosphate + Adenylyl sulfate (R00529, EC 2.7.7.4). Catalysed by bifunctional enzyme CysN/CysC: HZF06_00570; sulfate adenylyltransferase subunit 2: HZF06_00565.
Adenylyl sulfate => 3'-Phosphoadenylyl sulfate. ATP + Adenylyl sulfate <=> ADP + 3'-Phosphoadenylyl sulfate (R00509, EC 2.7.1.25). Catalysed by adenylylsulfate kinase: cysC (HZF06_00535); bifunctional enzyme CysN/CysC: HZF06_00570.
Sulfite <=> Hydrogen sulfide. Hydrogen sulfide + 3 NADP+ + 3 H2O <=> Sulfite + 3 NADPH + 3 H+ (R00858, EC 1.8.1.2). Catalysed by anaerobic sulfite reductase subunit C: asrC (HZF06_23025); anaerobic sulfite reductase subunit A: asrA (HZF06_23035); anaerobic sulfite reductase subunit B: asrB (HZF06_23030).
Adenylyl sulfate <=> Sulfite. AMP + Sulfite + FAD <=> Adenylyl sulfate + FADH2 (R08553, EC 1.8.99.2). Catalysed by adenylylsulfate reductase, subunit A: HZF06_00540; adenylylsulfate reductase, subunit B: HZF06_00545.
Sulfite <=> Hydrogen sulfide. Sulfite + 3 NADH + 3 H+ <=> Hydrogen sulfide + 3 NAD+ + 3 H2O (R10146). Catalysed by anaerobic sulfite reductase subunit C: asrC; anaerobic sulfite reductase subunit A: asrA; anaerobic sulfite reductase subunit B: asrB.
O-Succinyl-L-homoserine + Hydrogen sulfide => Succinate + L-Homocysteine. O-Succinyl-L-homoserine + Hydrogen sulfide <=> L-Homocysteine + Succinate (R01288, EC 2.5.1.48). Catalysed by cystathionine gamma-synthase: HZF06_23685.
L-Homoserine => O-Succinyl-L-homoserine. Succinyl-CoA + L-Homoserine <=> CoA + O-Succinyl-L-homoserine (R01777, EC 2.3.1.46). Catalysed by homoserine O-succinyltransferase/O-acetyltransferase: metA (HZF06_05220).

[Other genes on the map]
HZF06_14165: sulfate/molybdate ABC transporter ATP-binding protein [K02045; EC 7.3.2.3]
cysT (HZF06_14175): sulfate ABC transporter permease subunit CysT [K02046]
cysW (HZF06_14170): sulfate ABC transporter permease subunit CysW [K02047]
HZF06_00550: aliphatic sulfonate ABC transporter substrate-binding protein [K15553]
HZF06_00560: ABC transporter permease [K15554]
HZF06_00555: ABC transporter ATP-binding protein [K15555; EC 7.6.2.14]
HZF06_14180: sulfate ABC transporter substrate-binding protein [K23163]

Name of this pathway: Sulfur metabolism - Clostridium intestinale
KEGG pathway cint00920
Class: Metabolism > Energy metabolism
